# Neurotrophin signaling pathway - Tupaia chinensis (Chinese tree shrew)
KEGG pathway tup04722
Organism: Tupaia chinensis (Chinese tree shrew) (Eukaryotes > Animals > Mammals > Scandentia)
Genes are placed on KEGG's reference pathway by orthology. The organism may not use every step.
Class: Organismal Systems > Nervous system

## Interactions and regulation (reference wiring, genes placed by orthology)
  NGF activates NTRK1 and NGFR by binding.
  NTRK1 activates KIDINS220, SH2B2, SH2B3/SH2B1, SHC1 group (SHC1, SHC2, SHC3, SHC4) and IRS1 by phosphorylation.
  NTRK1 activates FRS2 and PLCG1/PLCG2.
  NTRK1 binds GRB2, ABL1 and MATK.
  FRS2 binds CRKL/CRK.
  CRKL/CRK binds RAPGEF1.
  RAPGEF1 activates RAP1A/RAP1B.
  RAP1A/RAP1B activates BRAF.
  BRAF activates MAP2K1/MAP2K2.
  MAP2K1/MAP2K2 activates MAPK3/MAPK1 by phosphorylation.
  MAPK3/MAPK1 activates RPS6KA2 group (RPS6KA2, RPS6KA1, RPS6KA6, RPS6KA3) and RPS6KA5 by phosphorylation.
  MAPK3/MAPK1 inhibits HRAS/KRAS/NRAS by phosphorylation.
  HRAS/KRAS/NRAS activates RAF1/BRAF and PIK3R2 group (PIK3R2, PIK3R3, PIK3R1, PIK3CA, PIK3CD, PIK3CB, 106736453 [PIK3CA_B_D]).
  HRAS/KRAS/NRAS indirectly activates MAP3K3.
  HRAS/KRAS/NRAS indirectly activates MAPK13 group (MAPK13, MAPK11, MAPK14, MAPK12) by phosphorylation.
  MAP3K3 activates MAP2K5 by phosphorylation.
  MAP2K5 activates MAPK7 by phosphorylation.
  MAPK7 activates RPS6KA2 group by phosphorylation.
  RPS6KA2 group activates ATF4 by phosphorylation.
  RPS6KA2 group inhibits HRAS/KRAS/NRAS by phosphorylation.
  ATF4 induces expression of BCL2.
  RAF1/BRAF activates MAP2K1/MAP2K2 by phosphorylation.
  MAPK13 group activates MAPKAPK2 by phosphorylation.
  MAPKAPK2 activates ATF4.
  PIK3R2 group activates AKT2/AKT3/AKT1 and PDPK1 via Phosphatidylinositol-3,4,5-trisphosphate.
  PDPK1 activates AKT2/AKT3/AKT1.
  AKT2/AKT3/AKT1 indirectly phosphorylates NFKBIB/NFKBIA/NFKBIE.
  AKT2/AKT3/AKT1 inhibits FOXO3, BAD and GSK3B by phosphorylation.
  FOXO3 induces expression of FASLG.
  NFKBIB/NFKBIA/NFKBIE dissociates from NFKB1/RELA.
  RPS6KA5 activates ATF4 by phosphorylation.
  KIDINS220 binds CRKL/CRK.
  SH2B3/SH2B1 binds GRB2.
  GRB2 binds SOS2/SOS1 and PTPN11/102498455 [PTPN11].
  PTPN11/102498455 [PTPN11] binds PIK3R2 group.
  SOS2/SOS1 activates HRAS/KRAS/NRAS.
  SH2B2 binds GRB2.
  IRS1 activates PIK3R2 group.
  SHC1 group binds GAB1 and GRB2.
  GAB1 binds PIK3R2 group.
  PLCG1/PLCG2 activates PRKCD via Diacylglycerol.
  PLCG1/PLCG2 activates CALML6 group (CALML6, CALM1, CALML3, CALML5, CALML4, CALM3, CALM2, CALMODULIN, 102484707 [CALM], 102485493 [CALM]) via Calcium cation.
  CALML6 group activates CAMK2B group (CAMK2B, CAMK2D, CAMK2A, CAMK2G, CAMK4).
  CAMK2B group indirectly activates ATF4.
  PRKCD activates MAP2K1/MAP2K2.
  NGFR binds ARHGDIB/ARHGDIA/ARHGDIG, PRDM4, MAGED1, TRAF6, ZNF274, RIPK2, IRAK1 group (IRAK1, IRAK2, IRAK3, IRAK4) and SORT1.
  NGFR inhibits RHOA.
  NGFR activates CDC42, RAC1 and BEX3.
  NGFR inhibits PIK3R2 group via N-Acylsphingosine.
  ARHGDIB/ARHGDIA/ARHGDIG activates RHOA.
  TRAF6 ubiquitinates ZNF274.
  TRAF6 activates MAPK8/MAPK10/MAPK9.
  MAPK8/MAPK10/MAPK9 activates JUN and TP53.
  TP53 activates BAX.
  BEX3 binds YWHAE.
  RAC1 activates MAP3K1 and MAP3K5.
  MAP3K5 activates MAP2K7.
  MAP2K7 activates MAPK8/MAPK10/MAPK9.
  MAP3K1 activates MAP2K7.
  CDC42 activates MAP3K1 and MAP3K5.
  BDNF activates NTRK2 and NGFR by binding.
  NTRK2 activates SH2B2, SH2B3/SH2B1, SHC1 group and IRS1 by phosphorylation.
  NTRK2 binds GRB2, ABL1 and MATK.
  NTRK2 activates PLCG1/PLCG2.
  NTF4 activates NTRK2 and NGFR by binding.
  NTF3 activates NTRK1, NTRK2, NTRK3 and NGFR by binding.
  NTRK3 activates SH2B2, SH2B3/SH2B1, SHC1 group and IRS1 by phosphorylation.
  NTRK3 binds GRB2, ABL1 and MATK.
  NTRK3 activates PLCG1/PLCG2.
  TP73 inhibits TP53.
  The complex of IRAK1 group + TRAF6 indirectly activates IKBKB.
  IKBKB phosphorylates NFKBIB/NFKBIA/NFKBIE.

## Genes
  PIK3CA (102483329): phosphatidylinositol 4,5-bisphosphate 3-kinase catalytic subunit alpha isoform [K00922; EC 2.7.1.153]
  PIK3CD (102500530): phosphatidylinositol-4,5-bisphosphate 3-kinase catalytic subunit delta [K00922; EC 2.7.1.153]
  PIK3CB (102502163): phosphatidylinositol-4,5-bisphosphate 3-kinase catalytic subunit beta [K00922; EC 2.7.1.153]
  106736453: phosphatidylinositol 4,5-bisphosphate 3-kinase catalytic subunit alpha isoform-like [K00922; EC 2.7.1.153]
  PLCG1 (102469651): phospholipase C gamma 1 [K01116; EC 3.1.4.11]
  BAD (102498069): BCL2 associated agonist of cell death [K02158]
  BAX (102471776): BCL2 associated X, apoptosis regulator [K02159]
  BCL2 (102474592): BCL2, apoptosis regulator [K02161]
  CALML6 (102468681): calmodulin like 6 [K02183]
  CALM1 (102472462): calmodulin 1 [K02183]
  CALML3 (102475973): calmodulin-like protein 3 [K02183]
  CALML5 (102479773): calmodulin like 5 [K02183]
  CALML4 (102483795): calmodulin like 4 [K02183]
  102484707: neo-calmodulin-like [K02183]
  102485493: calmodulin-like [K02183]
  CALM3 (102493041): calmodulin 3 [K02183]
  CALM2 (102493190): calmodulin 2 [K02183]
  CALMODULIN (102495258): calmodulin-alpha [K02183]
  NFKB1 (102487413): nuclear factor kappa B subunit 1 [K02580]
  NFKBIB (102496652): NFKB inhibitor beta [K02581]
  NGF (102501945): nerve growth factor [K02582]
  NGFR (102498614): nerve growth factor receptor [K02583]
  PIK3R2 (102469401): phosphoinositide-3-kinase regulatory subunit 2 [K02649]
  PIK3R3 (102484444): phosphoinositide-3-kinase regulatory subunit 3 [K02649]
  PIK3R1 (102484500): phosphoinositide-3-kinase regulatory subunit 1 [K02649]
  HRAS (102493230): HRas proto-oncogene, GTPase [K02833]
  GSK3B (102476038): glycogen synthase kinase 3 beta [K03083; EC 2.7.11.26]
  SOS2 (102477222): SOS Ras/Rho guanine nucleotide exchange factor 2 [K03099]
  SOS1 (102494629): SOS Ras/Rac guanine nucleotide exchange factor 1 [K03099]
  TRAF6 (102482652): TNF receptor associated factor 6 [K03175; EC 2.3.2.27]
  NTRK1 (102485200): neurotrophic receptor tyrosine kinase 1 [K03176; EC 2.7.10.1]
  RAP1A (102475072): RAP1A, member of RAS oncogene family [K04353]
  BDNF (102475289): brain derived neurotrophic factor [K04355]
  NTF3 (102484355): neurotrophin 3 [K04356]
  NTRK2 (102497563): BDNF/NT-3 growth factors receptor [K04360; EC 2.7.10.1]
  GRB2 (102493080): growth factor receptor bound protein 2 [K04364]
  BRAF (102477389): B-Raf proto-oncogene, serine/threonine kinase [K04365; EC 2.7.11.1]
  RAF1 (102497488): Raf-1 proto-oncogene, serine/threonine kinase [K04366; EC 2.7.11.1]
  MAP2K1 (102476496): mitogen-activated protein kinase kinase 1 [K04368; EC 2.7.12.2]
  MAP2K2 (102483700): mitogen-activated protein kinase kinase 2 [K04369; EC 2.7.12.2]
  MAPK3 (102483057): mitogen-activated protein kinase 3 [K04371; EC 2.7.11.24]
  MAPK1 (102496453): mitogen-activated protein kinase 1 [K04371; EC 2.7.11.24]
  RPS6KA2 (102476057): ribosomal protein S6 kinase A2 [K04373; EC 2.7.11.1]
  RPS6KA1 (102483845): ribosomal protein S6 kinase A1 [K04373; EC 2.7.11.1]
  RPS6KA6 (102492722): ribosomal protein S6 kinase A6 [K04373; EC 2.7.11.1]
  RPS6KA3 (102494867): ribosomal protein S6 kinase A3 [K04373; EC 2.7.11.1]
  ATF4 (102478154): activating transcription factor 4 [K04374]
  FASLG (102502878): Fas ligand [K04389]
  RAC1 (102479102): ras-related C3 botulinum toxin substrate 1 (rho family, small GTP binding protein Rac1) [K04392]
  CDC42 (102488344): cell division cycle 42 [K04393]
  MAP3K1 (102483890): mitogen-activated protein kinase kinase kinase 1 [K04416; EC 2.7.11.25]
  MAP3K3 (102477673): mitogen-activated protein kinase kinase kinase 3 [K04421; EC 2.7.11.25]
  MAP3K5 (102495244): mitogen-activated protein kinase kinase kinase 5 [K04426; EC 2.7.11.25]
  MAP2K7 (102500732): mitogen-activated protein kinase kinase 7 [K04431; EC 2.7.12.2]
  CRKL (102482865): CRK like proto-oncogene, adaptor protein [K04438]
  CRK (102486599): CRK proto-oncogene, adaptor protein [K04438]
  MAPK8 (102472233): mitogen-activated protein kinase 8 [K04440; EC 2.7.11.24]
  MAPK10 (102475730): mitogen-activated protein kinase 10 [K04440; EC 2.7.11.24]
  MAPK9 (102497095): mitogen-activated protein kinase 9 [K04440; EC 2.7.11.24]
  MAPK13 (102481241): mitogen-activated protein kinase 13 [K04441; EC 2.7.11.24]
  MAPK11 (102487603): mitogen-activated protein kinase 11 [K04441; EC 2.7.11.24]
  MAPK14 (102495693): mitogen-activated protein kinase 14 [K04441; EC 2.7.11.24]
  MAPK12 (102501733): mitogen-activated protein kinase 12 [K04441; EC 2.7.11.24]
  MAPKAPK2 (102483974): mitogen-activated protein kinase-activated protein kinase 2 [K04443; EC 2.7.11.1]
  RPS6KA5 (102486242): ribosomal protein S6 kinase A5 [K04445; EC 2.7.11.1]
  JUN (102496870): Jun proto-oncogene, AP-1 transcription factor subunit [K04448]
  TP53 (102503238): tumor protein p53 [K04451]
  AKT2 (102472172): AKT serine/threonine kinase 2 [K04456; EC 2.7.11.1]
  AKT3 (102474297): AKT serine/threonine kinase 3 [K04456; EC 2.7.11.1]
  AKT1 (102492771): AKT serine/threonine kinase 1 [K04456; EC 2.7.11.1]
  MAP2K5 (102469877): mitogen-activated protein kinase kinase 5 [K04463; EC 2.7.12.2]
  MAPK7 (102475335): mitogen-activated protein kinase 7 [K04464; EC 2.7.11.24]
  PSEN1 (102497708): presenilin 1 [K04505; EC 3.4.23.-]
  RHOA (102487039): ras homolog family member A [K04513]
  CAMK2B (102472689): calcium/calmodulin dependent protein kinase II beta [K04515; EC 2.7.11.17]
  CAMK2D (102482912): calcium/calmodulin dependent protein kinase II delta [K04515; EC 2.7.11.17]
  CAMK2A (102494625): calcium/calmodulin dependent protein kinase II alpha [K04515; EC 2.7.11.17]
  CAMK2G (102503259): calcium/calmodulin dependent protein kinase II gamma [K04515; EC 2.7.11.17]
  PSEN2 (102490523): presenilin 2 [K04522; EC 3.4.23.-]
  IRAK1 (102473549): interleukin 1 receptor associated kinase 1 [K04730; EC 2.7.11.1]
  IRAK2 (102500857): interleukin 1 receptor associated kinase 2 [K04731; EC 2.7.11.1]
  IRAK3 (102501791): interleukin 1 receptor associated kinase 3 [K04732; EC 2.7.11.1]
  IRAK4 (102490347): interleukin 1 receptor associated kinase 4 [K04733; EC 2.7.11.1]
  NFKBIA (102494635): NFKB inhibitor alpha [K04734]
  RELA (102490451): RELA proto-oncogene, NF-kB subunit [K04735]
  NTRK3 (102495274): neurotrophic receptor tyrosine kinase 3 [K05101; EC 2.7.10.1]
  PLCG2 (102483786): phospholipase C gamma 2 [K05859; EC 3.1.4.11]
  CAMK4 (102479520): calcium/calmodulin dependent protein kinase IV [K05869; EC 2.7.11.17]
  NFKBIE (102502502): NFKB inhibitor epsilon [K05872]
  PRKCD (102487574): protein kinase C delta [K06068; EC 2.7.11.13]
  PDPK1 (102497633): 3-phosphoinositide dependent protein kinase 1 [K06276; EC 2.7.11.1]
  RAPGEF1 (102490444): Rap guanine nucleotide exchange factor 1 [K06277]
  SHC1 (102481002): SHC adaptor protein 1 [K06279]
  ABL1 (102470554): ABL proto-oncogene 1, non-receptor tyrosine kinase [K06619; EC 2.7.10.2]
  YWHAE (102488678): tyrosine 3-monooxygenase/tryptophan 5-monooxygenase activation protein epsilon [K06630]
  SH2B2 (102470319): SH2B adapter protein 2 [K07193]
  IKBKB (102467954): inhibitor of nuclear factor kappa B kinase subunit beta [K07209; EC 2.7.11.10]
  PTPN11 (102485136): protein tyrosine phosphatase, non-receptor type 11 [K07293; EC 3.1.3.48]
  102498455: tyrosine-protein phosphatase non-receptor type 11-like [K07293; EC 3.1.3.48]
  KRAS (102500069): KRAS proto-oncogene, GTPase [K07827]
  NRAS (102496534): neuroblastoma RAS viral oncogene homolog [K07828]
  RAP1B (102472381): RAP1B, member of RAS oncogene family [K07836]
  RIPK2 (102473610): receptor interacting serine/threonine kinase 2 [K08846; EC 2.7.11.1]
  MATK (102473036): megakaryocyte-associated tyrosine kinase [K08888; EC 2.7.10.2]
  FOXO3 (102479628): forkhead box O3 [K09408]
  GAB1 (102497468): GRB2 associated binding protein 1 [K09593]
  TP73 (102492504): tumor protein p73 [K10148]
  SORT1 (102472968): sortilin [K12388]
  NTF4 (102468545): neurotrophin 4 [K12457]
  ZNF274 (102489765): zinc finger protein 274 [K12458]
  SH2B3 (102472949): SH2B adaptor protein 1/3 [K12459]
  SH2B1 (102498876): SH2B adaptor protein 1/3 [K12459]
  KIDINS220 (102499383): ankyrin repeat-rich membrane spanning protein [K12460]
  FRS2 (102468408): fibroblast growth factor receptor substrate 2 [K12461]
  ARHGDIB (102489257): Rho GDP-dissociation inhibitor [K12462]
  ARHGDIA (102490136): Rho GDP-dissociation inhibitor [K12462]
  ARHGDIG (102501922): Rho GDP-dissociation inhibitor [K12462]
  PRDM4 (102493840): PR/SET domain 4 [K12463; EC 2.1.1.-]
  MAGED1 (102484167): melanoma-associated antigen D1 [K12464]
  BEX3 (102484581): protein BEX3 [K12465]
  IRS1 (102496620): insulin receptor substrate 1 [K16172]
  SHC2 (102481863): SHC adaptor protein 2 [K17447]
  SHC3 (102472295): SHC adaptor protein 3 [K17448]
  SHC4 (102479734): SHC adaptor protein 4 [K17449]
